Methionine and cysteine metabolism in Prevotella dentasini JCM 15908
Subsystem of AGORA2 Prevotella dentasini JCM 15908, a genome-scale metabolic model of Prevotella dentasini JCM 15908, version 2.01. It holds 5 reactions and 5 genes.
Reactions are grouped by the subsystem they have in other AGORA2 strains.

- L-Methionine Sulfoxide + Reduced thioredoxin <=> Water + L-methionine + Oxidized thioredoxin in the cytoplasm. L-methionine-S-oxide reductase, reversible (EC 1.8.4.13, 1.8.4.14), encoded by JCM15908_RS10895.
- ATP + Water + L-methionine <=> S-Adenosyl-L-methionine + hydrogenphosphate + Diphosphate in the cytoplasm. methionine adenosyltransferase, reversible, encoded by JCM15908_RS00545.
- Phosphoadenosine phosphosulfate + Reduced thioredoxin => 2 proton + adenosine 3,5-bismonophosphate(4-) + Sulfite + Oxidized thioredoxin in the cytoplasm. RE3009C, encoded by unknown gene and JCM15908_RS07415.
- S-Ribosyl-L-homocysteine => 4,5-dihydroxy-2,3-pentanedione + L-homocysteine in the cytoplasm. S-ribosylhomocysteine cleavage enzyme (EC 4.4.1.21), encoded by JCM15908_RS02240.
- Acetyl-CoA + L-serine => O-Acetyl-L-serine + Coenzyme A in the cytoplasm. Serine acetyltransferase (EC 2.3.1.30), encoded by JCM15908_RS02825.